# RNA biosynthesis > transcriptional regulation > AP2/ERF  transcription factor superfamily > transcription factor (AP2-RAV)

Organism: Olea europaea
Source: MapMan bin assignment (PLAZA 5.0)

Genes assigned to this bin (4):
- Oeu002322.1
- Oeu010772.1
- Oeu041659.2
- Oeu042033.1

Identifier: 15.5.7.5
Parent bin: RNA biosynthesis > transcriptional regulation > AP2/ERF  transcription factor superfamily
